D-gluconate degradation in Dibothriocephalus latus

Class: Carbohydrate acid metabolism. Proteins placed by automatic annotation (unreviewed entries).

Member: gluconokinase (EC 2.7.1.12). Genes: DILT_LOCUS8432 (A0A3P7M2P8)
  D-gluconate + ATP = 6-phospho-D-gluconate + ADP + H(+) [RHEA:19433]
